Cholesterol metabolism in Lactobacillus dextrinicus DSM 20335
Subsystem of AGORA2 Lactobacillus dextrinicus DSM 20335, a genome-scale metabolic model of Lactobacillus dextrinicus DSM 20335, version 2.01. It holds 4 reactions and 2 genes.
Reactions are grouped by the subsystem they have in other AGORA2 strains.

- Dimethylallyl diphosphate + Isopentenyl diphosphate -> Geranyl diphosphate + Diphosphate in the cytoplasm. Dimethylallyltranstransferase (EC 2.5.1.1), encoded by unknown gene and FC84_RS01680 and unknown genes.
- Geranyl diphosphate + Isopentenyl diphosphate -> Farnesyl diphosphate + Diphosphate in the cytoplasm. Geranyltranstransferase (EC 2.5.1.10), encoded by unknown gene and FC84_RS01680 and unknown genes.
- Farnesyl diphosphate + Isopentenyl diphosphate -> Diphosphate + trans,trans,cis-Geranylgeranyl diphosphate in the cytoplasm. Farnesyltranstransferase (Trans, Trans, Cis-Geranylgeranyl Diphosphate-Generating) (EC 2.5.1.-), encoded by FC84_RS03460.
- CoA + (R)-mevalonate + 2 NADP+ <-> 2 H+ + Hydroxymethylglutaryl-CoA + 2 NADPH in the cytoplasm. (R)-Mevalonate:NADP+ Oxidoreductase (Coa Acylating) (EC 1.1.1.34), no gene assigned.